GPCRs, class B secretin-like
Organism: Canis familiaris. WikiPathways WP334.
This pathway was inferred from Homo sapiens pathway WP334.gpml (WP334_r141529) with a 95.0% conversion rate.
Classified as: G protein mediated signaling pathway

This pathway was created using the GPCRDB (Horn et al., 1998), (originally at the CMBI). The groupings are based on the GPCR phylogenetic tree available from the GPCRDB and the training sets used by Karchin et al. (Bioinformatics, 2002, pg. 147-159). The labels indicate children and grandchildren of the various classes of GPCRs as described by these references.

Steps of the pathway:
- Calcitonin leads to (CALCR, CALCRL)
- Growth hormone-releasing hormone leads to GHRHR
- Diuretic hormone EMR1 leads to (ADGRE5, ADGRE1, EMR2)
- Parathyroid hormone leads to (PTH2R, PTH1R)
- Corticotropin releasing factor leads to (LINC02210-CRHR1, CRHR2)
- Latrophilin leads to (ADGRL4, ADGRL3, ADGRL1, ADGRL2)
- PACAP leads to ADCYAP1R1
- Gastric inhibitory peptide leads to GIPR
- Secretin leads to SCTR
- Glucagon leads to (GCGR, GLP1R, GLP2R)
- Vasoactive intestinal polypeptide leads to (VIPR1, VIPR2)

Also drawn, without a connecting line: ADGRG2

Gene products (22): ADGRL4, PTH2R, PTH1R, ADGRE5, GCGR, ADGRG2, GIPR, ADGRE1, CALCR, GHRHR, ADGRL3, CRHR1, SCTR, CRHR2, VIPR1, ADGRL1, ADGRL2, GLP1R, GLP2R, ADCYAP1R1, VIPR2, CALCRL

Diagram labels: Class B orphan/other
References:
- Horn F et al. (1998) GPCRDB: an information system for G protein-coupled receptors. Nucleic Acids Res. PMID 9399852
- Karchin R et al. (2002) Classifying G-protein coupled receptors with support vector machines. Bioinformatics. PMID 11836223